superpathway of L-threonine biosynthesis

Organism: Rosa multiflora
Source: RmultifloraCyc enzyme list, placed on PMN pathways by enzyme name (computationally predicted pathway/genome database)

Identifier: THRESYN-PWY
Pathway class: L-threonine Biosynthesis
Sub-pathways: L-aspartate biosynthesis; L-threonine biosynthesis; L-homoserine biosynthesis
Evidence in the reference record: computational

Summary (from the reference record of this pathway):
In AraCyc: The gene(s) encoding for the enzymes involved in threonine biosynthesis in Arabidopsis thaliana and other plants have been cloned followed by subsequent enzyme purification and identification of their functions [PMID 009501134] [PMID 9636674] [PMID 10429206]. The computational assignments of enzymes and genes to the pathway remain to be validated. In the meantime, more information on curated enzymes from other species can be obtained by clicking on the unification link for this pathway in MetaCyc (see below).

Reactions in order:
[L-aspartate biosynthesis]
1. oxaloacetate + L-glutamate <=> L-aspartate + 2-oxoglutarate (EC 2.6.1.1; ASPAMINOTRANS-RXN)
   enzyme: aspartate transaminase, encoded by RMU_SC0006388.1_G000024, RMU_SC0021216.1_G000002, RMU_SC0001336.1_G000028, RMU_SC0001809.1_G000042, RMU_SC0001897.1_G000009, RMU_CO8347509.1_G000001, RMU_SSC0000158.1_G000005
[L-homoserine biosynthesis]
2. L-aspartate + ATP => L-aspartyl-4-phosphate + ADP (EC 2.7.2.4; ASPARTATEKIN-RXN)
   enzyme: aspartate kinase, encoded by RMU_SC0015396.1_G000003, RMU_SC0001548.1_G000041, RMU_SC0001637.1_G000003, RMU_CO8048038.1_G000001, RMU_SC0002858.1_G000023, RMU_SC0008629.1_G000018, RMU_SC0009140.1_G000011, RMU_CO8242229.1_G000001
3. L-aspartyl-4-phosphate + NADPH + H+ <=> L-aspartate 4-semialdehyde + phosphate + NADP+ (EC 1.2.1.11; ASPARTATE-SEMIALDEHYDE-DEHYDROGENASE-RXN)
   enzyme: aspartate-semialdehyde dehydrogenase, encoded by RMU_SC0000595.1_G000031, RMU_SC0025004.1_G000001, RMU_SC0007974.1_G000012, RMU_SSC0000204.1_G000022
4. L-aspartate 4-semialdehyde + NAD(P)H + H+ => L-homoserine + NAD(P)+ (EC 1.1.1.3; HOMOSERDEHYDROG-RXN)
   enzyme: homoserine dehydrogenase, encoded by RMU_SC0015396.1_G000003, RMU_SC0001637.1_G000003, RMU_SC0038518.1_G000001
[L-threonine biosynthesis]
5. L-homoserine + ATP => H+ + O-phospho-L-homoserine + ADP (EC 2.7.1.39; HOMOSERKIN-RXN)
   enzyme: homoserine kinase, encoded by RMU_SC0006173.1_G000036, RMU_SC0020792.1_G000001, RMU_SC0030424.1_G000001
6. O-phospho-L-homoserine + H2O => phosphate + L-threonine (EC 4.2.3.1; THRESYN-RXN)
   enzyme: threonine synthase, encoded by RMU_SC0005789.1_G000001, RMU_CO8042306.1_G000001, RMU_CO8170908.1_G000001, RMU_SC0009300.1_G000001, RMU_CO8374445.1_G000001, RMU_CO8387495.1_G000001

Genes (29): RMU_SC0006388.1_G000024, RMU_SC0021216.1_G000002, RMU_SC0001336.1_G000028, RMU_SC0001809.1_G000042, RMU_SC0001897.1_G000009, RMU_CO8347509.1_G000001, RMU_SSC0000158.1_G000005, RMU_SC0015396.1_G000003, RMU_SC0001548.1_G000041, RMU_SC0001637.1_G000003, RMU_CO8048038.1_G000001, RMU_SC0002858.1_G000023, RMU_SC0008629.1_G000018, RMU_SC0009140.1_G000011, RMU_CO8242229.1_G000001, RMU_SC0000595.1_G000031, RMU_SC0025004.1_G000001, RMU_SC0007974.1_G000012, RMU_SSC0000204.1_G000022, RMU_SC0038518.1_G000001, RMU_SC0006173.1_G000036, RMU_SC0020792.1_G000001, RMU_SC0030424.1_G000001, RMU_SC0005789.1_G000001, RMU_CO8042306.1_G000001, RMU_CO8170908.1_G000001, RMU_SC0009300.1_G000001, RMU_CO8374445.1_G000001, RMU_CO8387495.1_G000001
